Organism: Fusarium proliferatum ET1. Proteins placed by automatic annotation (unreviewed entries).

Sub-pathway: acetoacetate and fumarate from L-phenylalanine
Step 6 of 6: fumarylacetoacetase (EC 3.7.1.2). Genes: FPRO_06879 (A0A1L7VES9), FPRO_05662 (A0A1L7VHB3), FPRO_10489 (A0A1L7VMI4), FPRO_08942 (A0A1L7W9N0)
  4-fumarylacetoacetate + H2O = acetoacetate + fumarate + H(+) [RHEA:10244]

Not placed at a step:
Other members. Genes: FPRO_05661 (A0A1L7VEN7), FPRO_05893 (A0A1L7VHE0), FPRO_09332 (A0A1L7VNG8), FPRO_07375 (A0A1L7VTF8), FPRO_08728 (A0A1L7W3Z5)

Pathway: L-phenylalanine degradation (amino-acid degradation) in Fusarium proliferatum ET1.
